EMBL GEMs Halocynthiibacter arcticus PAMC 20958: Cell Envelope Biosynthesis
Organism: Halocynthiibacter arcticus PAMC 20958
111 reactions and 46 genes.
The model file names no subsystems; reactions are grouped by the subsystem or pathway that their identifiers have in BiGG, VMH, KEGG or MetaCyc, so a group may be only a fragment of its pathway.

reaction | equation | compartment | EC | gene rule | PMID
3-oxoacyl-[acyl-carrier-protein] reductase (n-C4:0) | Acetoacetyl-ACP + H+ + NADPH <=> (3R)-3-Hydroxyacyl-[acyl-carrier protein] + NADP+ | cytosol | 1.1.1.100 | WP_039001337.1 or WP_039001430.1 or WP_039001844.1 or WP_039002153.1 or WP_039002977.1 or WP_082802174.1 | -
3-hydroxyacyl-[acyl-carrier-protein] dehydratase (n-C4:0) | (3R)-3-Hydroxyacyl-[acyl-carrier protein] => But-2-enoyl-[acyl-carrier protein] + H2O | cytosol | 4.2.1.58 | WP_039000745.1 or WP_039003609.1 | -
Enoyl-[acyl-carrier-protein] reductase (NADH) (n-C4:0) | But-2-enoyl-[acyl-carrier protein] + H+ + NADH => Butyryl-ACP (n-C4:0ACP) + NAD+ | cytosol | 2.3.1.- | WP_039000743.1 or WP_039002141.1 | -
3-oxoacyl-[acyl-carrier-protein] synthase (n-C6:0) | Butyryl-ACP (n-C4:0ACP) + H+ + Malonyl-[acyl-carrier protein] => 3-Oxohexanoyl-[acyl-carrier protein] + Acyl carrier protein + CO2 | cytosol | 2.3.1.86 | WP_039000744.1 or WP_039002213.1 or WP_039003525.1 or WP_039004373.1 | -
3-oxoacyl-[acyl-carrier-protein] reductase (n-C6:0) | 3-Oxohexanoyl-[acyl-carrier protein] + H+ + NADPH <=> (R)-3-Hydroxyhexanoyl-[acyl-carrier protein] + NADP+ | cytosol | 2.3.1.86 | WP_039001337.1 or WP_039001430.1 or WP_039001844.1 or WP_039002153.1 or WP_039002977.1 or WP_082802174.1 | -
3-hydroxyacyl-[acyl-carrier-protein] dehydratase (n-C6:0) | (R)-3-Hydroxyhexanoyl-[acyl-carrier protein] => H2O + Trans-Hex-2-enoyl-[acyl-carrier protein] | cytosol | 4.2.1.59 | WP_039000745.1 or WP_039003609.1 | -
Enoyl-[acyl-carrier-protein] reductase (NADH) (n-C6:0) | H+ + NADH + Trans-Hex-2-enoyl-[acyl-carrier protein] => Hexanoyl-ACP (n-C6:0ACP) + NAD+ | cytosol | 2.3.1.- | WP_039000743.1 or WP_039002141.1 | -
3-oxoacyl-[acyl-carrier-protein] synthase (n-C8:0) | H+ + Hexanoyl-ACP (n-C6:0ACP) + Malonyl-[acyl-carrier protein] => 3-Oxooctanoyl-[acyl-carrier protein] + Acyl carrier protein + CO2 | cytosol | 2.3.1.86 | WP_039000744.1 or WP_039002213.1 or WP_039003525.1 or WP_039004373.1 | -
3-oxoacyl-[acyl-carrier-protein] reductase (n-C8:0) | 3-Oxooctanoyl-[acyl-carrier protein] + H+ + NADPH <=> (R)-3-Hydroxyoctanoyl-[acyl-carrier protein] + NADP+ | cytosol | 2.3.1.86 | WP_039001337.1 or WP_039001430.1 or WP_039001844.1 or WP_039002153.1 or WP_039002977.1 or WP_082802174.1 | -
3-hydroxyacyl-[acyl-carrier-protein] dehydratase (n-C8:0) | (R)-3-Hydroxyoctanoyl-[acyl-carrier protein] => H2O + Trans-Oct-2-enoyl-[acyl-carrier protein] | cytosol | 4.2.1.59 | WP_039000745.1 or WP_039003609.1 | -
Enoyl-[acyl-carrier-protein] reductase (NADH) (n-C8:0) | H+ + NADH + Trans-Oct-2-enoyl-[acyl-carrier protein] => NAD+ + Octanoyl-ACP (n-C8:0ACP) | cytosol | 2.3.1.- | WP_039000743.1 or WP_039002141.1 | -
3-oxoacyl-[acyl-carrier-protein] synthase (n-C10:0) | H+ + Malonyl-[acyl-carrier protein] + Octanoyl-ACP (n-C8:0ACP) => 3-Oxodecanoyl-[acyl-carrier protein] + Acyl carrier protein + CO2 | cytosol | 2.3.1.86 | WP_039000744.1 or WP_039002213.1 or WP_039003525.1 or WP_039004373.1 | -
3-oxoacyl-[acyl-carrier-protein] reductase (n-C10:0) | 3-Oxodecanoyl-[acyl-carrier protein] + H+ + NADPH <=> (R)-3-Hydroxydecanoyl-[acyl-carrier protein] + NADP+ | cytosol | 2.3.1.86 | WP_039001337.1 or WP_039001430.1 or WP_039001844.1 or WP_039002153.1 or WP_039002977.1 or WP_082802174.1 | -
3-hydroxyacyl-[acyl-carrier-protein] dehydratase (n-C10:0) | (R)-3-Hydroxydecanoyl-[acyl-carrier protein] => H2O + Trans-Dec-2-enoyl-[acyl-carrier protein] | cytosol | 4.2.1.59 | WP_039000745.1 or WP_039003609.1 | -
Enoyl-[acyl-carrier-protein] reductase (NADH) (n-C10:0) | H+ + NADH + Trans-Dec-2-enoyl-[acyl-carrier protein] => Decanoyl-ACP (n-C10:0ACP) + NAD+ | cytosol | 2.3.1.- | WP_039000743.1 or WP_039002141.1 | -
3-oxoacyl-[acyl-carrier-protein] synthase (n-C12:0) | Decanoyl-ACP (n-C10:0ACP) + H+ + Malonyl-[acyl-carrier protein] => 3-Oxododecanoyl-[acyl-carrier protein] + Acyl carrier protein + CO2 | cytosol | 2.3.1.86 | WP_039000744.1 or WP_039002213.1 or WP_039003525.1 or WP_039004373.1 | -
3-oxoacyl-[acyl-carrier-protein] reductase (n-C12:0) | 3-Oxododecanoyl-[acyl-carrier protein] + H+ + NADPH <=> (R)-3-Hydroxydodecanoyl-[acyl-carrier protein] + NADP+ | cytosol | 2.3.1.86 | WP_039001337.1 or WP_039001430.1 or WP_039001844.1 or WP_039002153.1 or WP_039002977.1 or WP_082802174.1 | -
3-hydroxyacyl-[acyl-carrier-protein] dehydratase (n-C12:0) | (R)-3-Hydroxydodecanoyl-[acyl-carrier protein] => H2O + Trans-Dodec-2-enoyl-[acyl-carrier protein] | cytosol | 4.2.1.59 | WP_039000745.1 or WP_039003609.1 | -
Enoyl-[acyl-carrier-protein] reductase (NADH) (n-C12:0) | H+ + NADH + Trans-Dodec-2-enoyl-[acyl-carrier protein] => Dodecanoyl-ACP (n-C12:0ACP) + NAD+ | cytosol | 2.3.1.- | WP_039000743.1 or WP_039002141.1 | -
3-oxoacyl-[acyl-carrier-protein] synthase (n-C14:0) | Dodecanoyl-ACP (n-C12:0ACP) + H+ + Malonyl-[acyl-carrier protein] => 3-Oxotetradecanoyl-[acyl-carrier protein] + Acyl carrier protein + CO2 | cytosol | 2.3.1.86 | WP_039000744.1 or WP_039002213.1 or WP_039003525.1 or WP_039004373.1 | -
3-oxoacyl-[acyl-carrier-protein] reductase (n-C14:0) | 3-Oxotetradecanoyl-[acyl-carrier protein] + H+ + NADPH <=> (R)-3-Hydroxytetradecanoyl-[acyl-carrier protein] + NADP+ | cytosol | 2.3.1.86 | WP_039001337.1 or WP_039001430.1 or WP_039001844.1 or WP_039002153.1 or WP_039002977.1 or WP_082802174.1 | -
3-hydroxyacyl-[acyl-carrier-protein] dehydratase (n-C14:0) | (R)-3-Hydroxytetradecanoyl-[acyl-carrier protein] => H2O + Trans-Tetradec-2-enoyl-[acyl-carrier protein] | cytosol | 4.2.1.59 | WP_039000745.1 or WP_039003609.1 | -
Enoyl-[acyl-carrier-protein] reductase (NADH) (n-C14:0) | H+ + NADH + Trans-Tetradec-2-enoyl-[acyl-carrier protein] => Myristoyl-ACP (n-C14:0ACP) + NAD+ | cytosol | 2.3.1.- | WP_039000743.1 or WP_039002141.1 | -
3-oxoacyl-[acyl-carrier-protein] synthase (n-C16:0) | H+ + Malonyl-[acyl-carrier protein] + Myristoyl-ACP (n-C14:0ACP) => 3-Oxohexadecanoyl-[acyl-carrier protein] + Acyl carrier protein + CO2 | cytosol | 2.3.1.86 | WP_039000744.1 or WP_039002213.1 or WP_039003525.1 or WP_039004373.1 | -
3-oxoacyl-[acyl-carrier-protein] reductase (n-C16:0) | 3-Oxohexadecanoyl-[acyl-carrier protein] + H+ + NADPH <=> R-3-hydroxypalmitoyl-[acyl-carrier protein] + NADP+ | cytosol | 2.3.1.86 | WP_039001337.1 or WP_039001430.1 or WP_039001844.1 or WP_039002153.1 or WP_039002977.1 or WP_082802174.1 | -
3-hydroxyacyl-[acyl-carrier-protein] dehydratase (n-C16:0) | R-3-hydroxypalmitoyl-[acyl-carrier protein] => H2O + Trans-Hexadec-2-enoyl-[acyl-carrier protein] | cytosol | 4.2.1.59 | WP_039000745.1 or WP_039003609.1 | -
Enoyl-[acyl-carrier-protein] reductase (NADH) (n-C16:0) | H+ + NADH + Trans-Hexadec-2-enoyl-[acyl-carrier protein] => NAD+ + Palmitoyl-ACP (n-C16:0ACP) | cytosol | 1.3.1.9 | WP_039000743.1 or WP_039002141.1 | -
3-oxoacyl-[acyl-carrier-protein] synthase (n-C18:0) | H+ + Malonyl-[acyl-carrier protein] + Palmitoyl-ACP (n-C16:0ACP) => 3-Oxooctadecanoyl-[acyl-carrier protein] + Acyl carrier protein + CO2 | cytosol | 2.3.1.41 | WP_039000744.1 or WP_039002213.1 or WP_039003525.1 or WP_039004373.1 | -
3-oxoacyl-[acyl-carrier-protein] reductase (n-C18:0) | 3-Oxooctadecanoyl-[acyl-carrier protein] + H+ + NADPH <=> (R)-3-Hydroxyoctadecanoyl-[acyl-carrier protein] + NADP+ | cytosol | 1.1.1.100 | WP_039001337.1 or WP_039001430.1 or WP_039001844.1 or WP_039002153.1 or WP_039002977.1 or WP_082802174.1 | -
3-hydroxyacyl-[acyl-carrier-protein] dehydratase (n-C18:0) | (R)-3-Hydroxyoctadecanoyl-[acyl-carrier protein] => H2O + Trans-octadec-2-enoyl-[acyl-carrier protein] | cytosol | 4.2.1.61 | WP_039000745.1 or WP_039003609.1 | -
Enoyl-[acyl-carrier-protein] reductase (NADH) (n-C18:0) | H+ + NADH + Trans-octadec-2-enoyl-[acyl-carrier protein] => NAD+ + Octadecanoyl-ACP (n-C18:0ACP) | cytosol | 1.3.1.9 | WP_039000743.1 or WP_039002141.1 | -
Enoyl-[acyl-carrier-protein] reductase (NADPH) (n-C18:0) | H+ + NADPH + Trans-octadec-2-enoyl-[acyl-carrier protein] => NADP+ + Octadecanoyl-ACP (n-C18:0ACP) | cytosol | 1.3.1.10 | WP_039000743.1 or WP_039002141.1 | -
Acyl-[acyl-carrier-protein] synthetase (n-C14:0) | Acyl carrier protein + ATP + Tetradecanoate (n-C14:0) => AMP + Myristoyl-ACP (n-C14:0ACP) + Diphosphate | cytosol | 6.2.1.20 | - | -
Acyl-[acyl-carrier-protein] synthetase  (n-C16:0) | Acyl carrier protein + ATP + Hexadecanoate (n-C16:0) => AMP + Palmitoyl-ACP (n-C16:0ACP) + Diphosphate | cytosol | 6.2.1.20 | - | -
Acyl-[acyl-carrier-protein] synthetase  (n-C16:1) | Acyl carrier protein + ATP + Hexadecenoate (n-C16:1) => AMP + Cis-hexadec-9-enoyl-[acyl-carrier protein] (n-C16:1) + Diphosphate | cytosol | - | - | -
3-oxoacyl-[acyl-carrier-protein] synthase (n-C18:1) | H+ + Cis-hexadec-9-enoyl-[acyl-carrier protein] (n-C16:1) + Malonyl-[acyl-carrier protein] => 3-oxo-cis-vacc-11-enoyl-[acyl-carrier protein] + Acyl carrier protein + CO2 | cytosol | 2.3.1.179 | WP_039000744.1 or WP_039002213.1 or WP_039003525.1 or WP_039004373.1 | -
3-oxoacyl-[acyl-carrier-protein] reductase (n-C18:1) | 3-oxo-cis-vacc-11-enoyl-[acyl-carrier protein] + H+ + NADPH => (R)-3-hydroxy-cis-vacc-11-enoyl-[acyl-carrier protein] + NADP+ | cytosol | 1.1.1.100 | WP_039001337.1 or WP_039001430.1 or WP_039001844.1 or WP_039002153.1 or WP_039002977.1 or WP_082802174.1 | -
3-hydroxyacyl-[acyl-carrier-protein] dehydratase (n-C18:1) | (R)-3-hydroxy-cis-vacc-11-enoyl-[acyl-carrier protein] => H2O + Trans-3-cis-11-vacceoyl-[acyl-carrier protein] | cytosol | 4.2.1.61 | WP_039000745.1 or WP_039003609.1 | -
Enoyl-[acyl-carrier-protein] reductase (NADH) (n-C18:1) | H+ + NADH + Trans-3-cis-11-vacceoyl-[acyl-carrier protein] => NAD+ + Cis-octadec-11-enoyl-[acyl-carrier protein] (n-C18:1) | cytosol | 1.3.1.9 | WP_039000743.1 or WP_039002141.1 | -
Enoyl-[acyl-carrier-protein] reductase (NADPH) (n-C18:1) | H+ + NADPH + Trans-3-cis-11-vacceoyl-[acyl-carrier protein] => NADP+ + Cis-octadec-11-enoyl-[acyl-carrier protein] (n-C18:1) | cytosol | 1.3.1.10 | WP_039000743.1 or WP_039002141.1 | -
Acyl-[acyl-carrier-protein] synthetase  (n-C18:0) | Acyl carrier protein + ATP + Octadecanoate (n-C18:0) => AMP + Octadecanoyl-ACP (n-C18:0ACP) + Diphosphate | cytosol | 6.2.1.20 | - | -
Enoyl-[acyl-carrier-protein] reductase (NADPH) (n-C16:0) | H+ + NADPH + Trans-Hexadec-2-enoyl-[acyl-carrier protein] => NADP+ + Palmitoyl-ACP (n-C16:0ACP) | cytosol | 1.3.1.10 | WP_039000743.1 or WP_039002141.1 | -
Enoyl-[acyl-carrier-protein] reductase (NADPH) (n-C14:0) | H+ + NADPH + Trans-Tetradec-2-enoyl-[acyl-carrier protein] => Myristoyl-ACP (n-C14:0ACP) + NADP+ | cytosol | 2.3.1.86 | WP_039000743.1 or WP_039002141.1 | -
Enoyl-[acyl-carrier-protein] reductase (NADPH) (n-C12:0) | H+ + NADPH + Trans-Dodec-2-enoyl-[acyl-carrier protein] => Dodecanoyl-ACP (n-C12:0ACP) + NADP+ | cytosol | 2.3.1.86 | WP_039000743.1 or WP_039002141.1 | -
Enoyl-[acyl-carrier-protein] reductase (NADPH) (n-C10:0) | H+ + NADPH + Trans-Dec-2-enoyl-[acyl-carrier protein] => Decanoyl-ACP (n-C10:0ACP) + NADP+ | cytosol | 2.3.1.86 | WP_039000743.1 or WP_039002141.1 | -
Trans-2-decenoyl-ACP isomerase | Trans-Dec-2-enoyl-[acyl-carrier protein] <=> Cis-dec-3-enoyl-[acyl-carrier protein] (n-C10:1) | cytosol | - | WP_039000745.1 or WP_039003609.1 | -
3-oxoacyl-[acyl-carrier-protein] synthase (n-C12:1) | Cis-dec-3-enoyl-[acyl-carrier protein] (n-C10:1) + H+ + Malonyl-[acyl-carrier protein] => 3-oxo-cis-dodec-5-enoyl-[acyl-carrier protein] + Acyl carrier protein + CO2 | cytosol | 2.3.1.41 | WP_039000744.1 or WP_039002213.1 or WP_039003525.1 or WP_039004373.1 | -
3-oxoacyl-[acyl-carrier-protein] reductase (n-C12:1) | 3-oxo-cis-dodec-5-enoyl-[acyl-carrier protein] + H+ + NADPH => (R)-3-hydroxy-cis-dodec-5-enoyl-[acyl-carrier protein] + NADP+ | cytosol | 1.1.1.100 | WP_039001337.1 or WP_039001430.1 or WP_039001844.1 or WP_039002153.1 or WP_039002977.1 or WP_082802174.1 | -
3-hydroxyacyl-[acyl-carrier-protein] dehydratase (n-C12:1) | (R)-3-hydroxy-cis-dodec-5-enoyl-[acyl-carrier protein] => H2O + Trans-3-cis-5-dodecenoyl-[acyl-carrier protein] | cytosol | 4.2.1.61 | WP_039000745.1 or WP_039003609.1 | -
Enoyl-[acyl-carrier-protein] reductase (NADH) (n-C12:1) | H+ + NADH + Trans-3-cis-5-dodecenoyl-[acyl-carrier protein] => Cis-dodec-5-enoyl-[acyl-carrier protein] (n-C12:1) + NAD+ | cytosol | 1.3.1.9 | WP_039000743.1 or WP_039002141.1 | -
3-oxoacyl-[acyl-carrier-protein] synthase (n-C14:1) | Cis-dodec-5-enoyl-[acyl-carrier protein] (n-C12:1) + H+ + Malonyl-[acyl-carrier protein] => 3-oxo-cis-myristol-7-eoyl-[acyl-carrier protein] + Acyl carrier protein + CO2 | cytosol | 2.3.1.41 | WP_039000744.1 or WP_039002213.1 or WP_039003525.1 or WP_039004373.1 | -
3-oxoacyl-[acyl-carrier-protein] reductase (n-C14:1) | 3-oxo-cis-myristol-7-eoyl-[acyl-carrier protein] + H+ + NADPH => (R)-3-hydroxy-cis-myristol-7-eoyl-[acyl-carrier protein] + NADP+ | cytosol | 1.1.1.100 | WP_039001337.1 or WP_039001430.1 or WP_039001844.1 or WP_039002153.1 or WP_039002977.1 or WP_082802174.1 | -
3-hydroxyacyl-[acyl-carrier-protein] dehydratase (n-C14:1) | (R)-3-hydroxy-cis-myristol-7-eoyl-[acyl-carrier protein] => H2O + Trans-3-cis-7-myristoleoyl-[acyl-carrier protein] | cytosol | 4.2.1.61 | WP_039000745.1 or WP_039003609.1 | -
Enoyl-[acyl-carrier-protein] reductase (NADH) (n-C14:1) | H+ + NADH + Trans-3-cis-7-myristoleoyl-[acyl-carrier protein] => NAD+ + Cis-tetradec-7-enoyl-[acyl-carrier protein] (n-C14:1) | cytosol | 1.3.1.9 | WP_039000743.1 or WP_039002141.1 | -
3-oxoacyl-[acyl-carrier-protein] synthase (n-C16:1) | H+ + Malonyl-[acyl-carrier protein] + Cis-tetradec-7-enoyl-[acyl-carrier protein] (n-C14:1) => 3-oxo-cis-palm-9-eoyl-[acyl-carrier protein] + Acyl carrier protein + CO2 | cytosol | 2.3.1.41 | WP_039000744.1 or WP_039002213.1 or WP_039003525.1 or WP_039004373.1 | -
3-oxoacyl-[acyl-carrier-protein] reductase (n-C16:1) | 3-oxo-cis-palm-9-eoyl-[acyl-carrier protein] + H+ + NADPH => (R)-3-hydroxy-cis-palm-9-eoyl-[acyl-carrier protein] + NADP+ | cytosol | 1.1.1.100 | WP_039001337.1 or WP_039001430.1 or WP_039001844.1 or WP_039002153.1 or WP_039002977.1 or WP_082802174.1 | -
3-hydroxyacyl-[acyl-carrier-protein] dehydratase (n-C16:1) | (R)-3-hydroxy-cis-palm-9-eoyl-[acyl-carrier protein] => H2O + Trans-3-cis-9-palmitoleoyl-[acyl-carrier protein] | cytosol | 4.2.1.61 | WP_039000745.1 or WP_039003609.1 | -
Enoyl-[acyl-carrier-protein] reductase (NADH) (n-C16:1) | H+ + NADH + Trans-3-cis-9-palmitoleoyl-[acyl-carrier protein] => Cis-hexadec-9-enoyl-[acyl-carrier protein] (n-C16:1) + NAD+ | cytosol | 1.3.1.9 | WP_039000743.1 or WP_039002141.1 | -
Enoyl-[acyl-carrier-protein] reductase (NADPH) (n-C16:1) | H+ + NADPH + Trans-3-cis-9-palmitoleoyl-[acyl-carrier protein] => Cis-hexadec-9-enoyl-[acyl-carrier protein] (n-C16:1) + NADP+ | cytosol | 1.3.1.10 | WP_039000743.1 or WP_039002141.1 | -
Enoyl-[acyl-carrier-protein] reductase (NADPH) (n-C14:1) | H+ + NADPH + Trans-3-cis-7-myristoleoyl-[acyl-carrier protein] => NADP+ + Cis-tetradec-7-enoyl-[acyl-carrier protein] (n-C14:1) | cytosol | 1.3.1.10 | WP_039000743.1 or WP_039002141.1 | -
Enoyl-[acyl-carrier-protein] reductase (NADPH) (n-C12:1) | H+ + NADPH + Trans-3-cis-5-dodecenoyl-[acyl-carrier protein] => Cis-dodec-5-enoyl-[acyl-carrier protein] (n-C12:1) + NADP+ | cytosol | 1.3.1.10 | WP_039000743.1 or WP_039002141.1 | -
Enoyl-[acyl-carrier-protein] reductase (NADPH) (n-C8:0) | H+ + NADPH + Trans-Oct-2-enoyl-[acyl-carrier protein] => NADP+ + Octanoyl-ACP (n-C8:0ACP) | cytosol | 2.3.1.86 | WP_039000743.1 or WP_039002141.1 | -
Enoyl-[acyl-carrier-protein] reductase (NADPH) (n-C6:0) | H+ + NADPH + Trans-Hex-2-enoyl-[acyl-carrier protein] => Hexanoyl-ACP (n-C6:0ACP) + NADP+ | cytosol | 2.3.1.86 | WP_039000743.1 or WP_039002141.1 | -
Enoyl-[acyl-carrier-protein] reductase (NADPH) (n-C4:0) | But-2-enoyl-[acyl-carrier protein] + H+ + NADPH => Butyryl-ACP (n-C4:0ACP) + NADP+ | cytosol | 2.3.1.86 | WP_039000743.1 or WP_039002141.1 | -
D-alanine-D-alanine ligase (reversible) | 2 D-Alanine + ATP <=> ADP + D-Alanyl-D-alanine + H+ + Phosphate | cytosol | 6.3.2.4 | WP_039001343.1 | -
UDP-N-acetylmuramoyl-L-alanyl-D-glutamyl-meso-2,6-diaminopimeloyl-D-alanyl-D-alanine synthetase | D-Alanyl-D-alanine + ATP + UDP-N-acetylmuramoyl-L-alanyl-D-gamma-glutamyl-meso-2,6-diaminopimelate => ADP + H+ + Phosphate + UDP-N-acetylmuramoyl-L-alanyl-D-glutamyl-meso-2,6-diaminopimeloyl-D-alanyl-D-alanine | cytosol | 6.3.2.10 | WP_039001318.1 | -
Phospho-N-acetylmuramoyl-pentapeptide-transferase (meso-2,6-diaminopimelate) | Undecaprenyl phosphate + UDP-N-acetylmuramoyl-L-alanyl-D-glutamyl-meso-2,6-diaminopimeloyl-D-alanyl-D-alanine => Undecaprenyl-diphospho-N-acetylmuramoyl-L-alanyl-D-glutamyl-meso-2,6-diaminopimeloyl-D-alanyl-D-alanine + UMP | cytosol | 2.7.8.13 | WP_039001319.1 | -
UDP-N-acetylglucosamine-N-acetylmuramyl-(pentapeptide)pyrophosphoryl-undecaprenol N-acetylglucosamine transferase | UDP-N-acetyl-D-glucosamine + Undecaprenyl-diphospho-N-acetylmuramoyl-L-alanyl-D-glutamyl-meso-2,6-diaminopimeloyl-D-alanyl-D-alanine => H+ + Undecaprenyl-diphospho-N-acetylmuramoyl-(N-acetylglucosamine)-L-ala-D-glu-meso-2,6-diaminopimeloyl-D-ala-D-ala + UDP | cytosol | 2.4.1.227 | WP_039001322.1 | -
Fatty-acid-CoA ligase (decanoate transport via vectoral Co-A coupling) | ATP [cytosol] + CoA [cytosol] + Decanoate (n-C10:0) [periplasm] + H+ [periplasm] => AMP [cytosol] + Decanoyl-CoA (n-C10:0CoA) [cytosol] + H+ [cytosol] + Diphosphate [cytosol] | several | - | WP_039002743.1 or WP_039003780.1 or WP_052274631.1 | -
Fatty-acid-CoA ligase (dodecanoate transport via vectoral Co-A coupling) | ATP [cytosol] + CoA [cytosol] + Dodecanoate (n-C12:0) [periplasm] + H+ [periplasm] => AMP [cytosol] + Dodecanoyl-CoA (n-C12:0CoA) [cytosol] + H+ [cytosol] + Diphosphate [cytosol] | several | - | WP_039002743.1 or WP_039003780.1 or WP_052274631.1 | -
Fatty-acid-CoA ligase (tetradecanoate transport via vectoral Co-A coupling) | ATP [cytosol] + CoA [cytosol] + H+ [periplasm] + Tetradecanoate (n-C14:0) [periplasm] => AMP [cytosol] + H+ [cytosol] + Diphosphate [cytosol] + Tetradecanoyl-CoA (n-C14:0CoA) [cytosol] | several | - | WP_039002743.1 or WP_039003780.1 or WP_052274631.1 | -
Fatty-acid-CoA thioesterase (tetradecanoate) | H2O + Tetradecanoyl-CoA (n-C14:0CoA) => CoA + H+ + Tetradecanoate (n-C14:0) | cytosol | 3.1.2.2 | WP_039003455.1 | -
Fatty-acid-CoA ligase (tetradecenoate transport via vectoral Co-A coupling) | ATP [cytosol] + CoA [cytosol] + H+ [periplasm] + Tetradecenoate (n-C14:1) [periplasm] => AMP [cytosol] + H+ [cytosol] + Diphosphate [cytosol] + Tetradecenoyl-CoA (n-C14:1CoA) [cytosol] | several | - | WP_039003780.1 | -
Fatty-acid-CoA ligase (hexadecanoate transport via vectoral Co-A coupling) | ATP [cytosol] + CoA [cytosol] + H+ [periplasm] + Hexadecanoate (n-C16:0) [periplasm] => AMP [cytosol] + H+ [cytosol] + Palmitoyl-CoA (n-C16:0CoA) [cytosol] + Diphosphate [cytosol] | several | - | WP_039002743.1 or WP_039003780.1 or WP_052274631.1 | -
Fatty-acid-CoA thioesterase (hexadecanoate) | H2O + Palmitoyl-CoA (n-C16:0CoA) => CoA + H+ + Hexadecanoate (n-C16:0) | cytosol | 3.1.2.22 | WP_039003455.1 | -
Fatty-acid-CoA ligase (hexadecenoate transport via vectoral Co-A coupling) | ATP [cytosol] + CoA [cytosol] + H+ [periplasm] + Hexadecenoate (n-C16:1) [periplasm] => AMP [cytosol] + H+ [cytosol] + Hexadecenoyl-CoA (n-C16:1CoA) [cytosol] + Diphosphate [cytosol] | several | - | WP_039003780.1 | -
Fatty-acid-CoA thioesterase (hexadecenoate) | H2O + Hexadecenoyl-CoA (n-C16:1CoA) => CoA + H+ + Hexadecenoate (n-C16:1) | cytosol | - | WP_039003455.1 | -
Fatty-acid-CoA ligase (octadecanoate transport via vectoral Co-A coupling) | ATP [cytosol] + CoA [cytosol] + H+ [periplasm] + Octadecanoate (n-C18:0) [periplasm] => AMP [cytosol] + H+ [cytosol] + Diphosphate [cytosol] + Stearoyl-CoA (n-C18:0CoA) [cytosol] | several | - | WP_039003780.1 | -
Fatty-acid-CoA ligase (octadecenoate transport via vectoral Co-A coupling) | ATP [cytosol] + CoA [cytosol] + H+ [periplasm] + Octadecenoate (n-C18:1) [periplasm] => AMP [cytosol] + H+ [cytosol] + Octadecenoyl-CoA (n-C18:1CoA) [cytosol] + Diphosphate [cytosol] | several | - | WP_039003780.1 | -
Fatty-acid-CoA thioesterase (octadecenoate) | H2O + Octadecenoyl-CoA (n-C18:1CoA) => CoA + H+ + Octadecenoate (n-C18:1) | cytosol | - | - | -
Fatty-acid-CoA ligase (hexanoate transport via vectoral Co-A coupling) | ATP [cytosol] + CoA [cytosol] + H+ [periplasm] + Hexanoate (n-C6:0) [periplasm] => AMP [cytosol] + H+ [cytosol] + Hexanoyl-CoA (n-C6:0CoA) [cytosol] + Diphosphate [cytosol] | several | - | WP_039002743.1 or WP_039003780.1 or WP_052274631.1 | -
Fatty-acid-CoA ligase (octanoate transport via vectoral Co-A coupling) | ATP [cytosol] + CoA [cytosol] + H+ [periplasm] + Octanoate (n-C8:0) [periplasm] => AMP [cytosol] + H+ [cytosol] + Octanoyl-CoA (n-C8:0CoA) [cytosol] + Diphosphate [cytosol] | several | - | WP_039002743.1 or WP_039003780.1 or WP_052274631.1 | -
Glucosamine-1-phosphate N-acetyltransferase | Acetyl-CoA + D-Glucosamine 1-phosphate => N-Acetyl-D-glucosamine 1-phosphate + CoA + H+ | cytosol | 2.3.1.157 | WP_039000580.1 | -
UDP-N-acetylglucosamine diphosphorylase | N-Acetyl-D-glucosamine 1-phosphate + H+ + UTP => Diphosphate + UDP-N-acetyl-D-glucosamine | cytosol | 2.7.7.23 | WP_039000580.1 | -
UDP-N-acetylglucosamine 1-carboxyvinyltransferase | Phosphoenolpyruvate + UDP-N-acetyl-D-glucosamine => Phosphate + UDP-N-acetyl-3-O-(1-carboxyvinyl)-D-glucosamine | cytosol | 2.5.1.7 | WP_039004518.1 | -
UDP-N-acetylenolpyruvoylglucosamine reductase | H+ + NADPH + UDP-N-acetyl-3-O-(1-carboxyvinyl)-D-glucosamine => NADP+ + UDP-N-acetylmuramate | cytosol | 1.3.1.98 | WP_039001325.1 | -
UDP-N-acetylmuramoyl-L-alanine synthetase | L-Alanine + ATP + UDP-N-acetylmuramate => ADP + H+ + Phosphate + UDP-N-acetylmuramoyl-L-alanine | cytosol | 6.3.2.8 | WP_039001323.1 | -
UDP-N-acetylmuramoyl-L-alanyl-D-glutamate synthetase | ATP + D-Glutamate + UDP-N-acetylmuramoyl-L-alanine => ADP + H+ + Phosphate + UDP-N-acetylmuramoyl-L-alanyl-D-glutamate | cytosol | 6.3.2.9 | WP_039001320.1 | -
UDP-N-acetylmuramoyl-L-alanyl-D-glutamyl-meso-2,6-diaminopimelate synthetase | Meso-2,6-Diaminoheptanedioate + ATP + UDP-N-acetylmuramoyl-L-alanyl-D-glutamate => ADP + H+ + Phosphate + UDP-N-acetylmuramoyl-L-alanyl-D-gamma-glutamyl-meso-2,6-diaminopimelate | cytosol | 6.3.2.13 | WP_039001317.1 | -
Alpha-D-glucose cytidylyltransferase | CTP + D-Glucose 1-phosphate + H+ <=> Diphosphate + CDP-glucose | cytosol | 2.7.7.33 | - | -
CDP glucose 4 6 dehydratase | CDP-glucose => H2O + CDP-4-dehydro-6-deoxy-D-glucose | cytosol | 4.2.1.45 | - | -
CDP 4 dehydro 6 deoxyglucose reductase | H+ + NADH + CDP-4-dehydro-6-deoxy-D-glucose => H2O + NAD+ + CDP-4-dehydro-3-6-dideoxy-D-glucose | cytosol | - | - | -
CDP abequose synthase | H+ + NADH + CDP-4-dehydro-3-6-dideoxy-D-glucose => NAD+ + CDP-abequose | cytosol | - | - | -
Glucose-1-phosphate thymidylyltransferase | DTTP + D-Glucose 1-phosphate + H+ => DTDPglucose + Diphosphate | cytosol | 2.7.7.24 | WP_039004345.1 | -
DTDPglucose 4,6-dehydratase | DTDPglucose => DTDP-4-dehydro-6-deoxy-D-glucose + H2O | cytosol | 4.2.1.46 | WP_039002920.1 or WP_039004347.1 | -
DTDP-4-dehydrorhamnose 3,5-epimerase | DTDP-4-dehydro-6-deoxy-D-glucose => DTDP-4-dehydro-6-deoxy-L-mannose | cytosol | 5.1.3.13 | WP_039004348.1 | -
DTDP-4-dehydrorhamnose reductase | DTDP-4-dehydro-6-deoxy-L-mannose + H+ + NADPH => DTDP-L-rhamnose + NADP+ | cytosol | 1.1.1.133 | WP_039004346.1 | -
UTP-glucose-1-phosphate uridylyltransferase (irreversible) | D-Glucose 1-phosphate + H+ + UTP => Diphosphate + UDPglucose | cytosol | 2.7.7.9 | WP_039002818.1 | -
UDPglucose 6-dehydrogenase | H2O + 2 NAD+ + UDPglucose => 3 H+ + 2 NADH + UDP-D-glucuronate | cytosol | 1.1.1.22 | WP_039002919.1 or WP_082802202.1 | -
Glutamine-fructose-6-phosphate transaminase | D-Fructose 6-phosphate + L-Glutamine => D-Glucosamine 6-phosphate + L-Glutamate | cytosol | 2.6.1.16 | WP_039000581.1 or WP_082802375.1 or WP_082802426.1 | -
Phosphoglucosamine mutase | D-Glucosamine 1-phosphate <=> D-Glucosamine 6-phosphate | cytosol | 5.4.2.10 | WP_039002572.1 | -
Glutamate racemase | D-Glutamate <=> L-Glutamate | cytosol | 5.1.1.3 | WP_039002120.1 | -
Murein D,D-carboxypeptidase (murein5px4p) (periplasm) | H2O + Two disacharide linked murein units, pentapeptide crosslinked tetrapeptide (A2pm->D-ala) (middle of chain) => D-Alanine + Two disacharide linked murein units, tetrapeptide corsslinked tetrapeptide (A2pm->D-ala) (middle of chain) | extracellular space | 3.4.16.4 | WP_039002014.1 | -
Murein D,D-carboxypeptidase (murein5px4px4p) (periplasm) | H2O + Three disacharide linked murein units (pentapeptide crosslinked tetrapeptide (A2pm->D-ala) tetrapeptide corsslinked tetrapeptide (A2pm->D-ala)) (middle of chain) => D-Alanine + Three disacharide linked murein units (tetrapeptide crosslinked tetrapeptide (A2pm->D-ala) & tetrapeptide corsslinked tetrapeptide (A2pm->D-ala)) (middle of chain) | extracellular space | 3.4.16.4 | WP_039002014.1 | -
Murein D,D-carboxypeptidase (murein5p5p) (periplasm) | H2O + Two linked disacharide pentapeptide murein units (uncrosslinked, middle of chain) => D-Alanine + Two linked disacharide pentapeptide and tetrapeptide murein units (uncrosslinked, middle of chain) | extracellular space | 3.4.16.4 | WP_039002014.1 | -
Murein D,D-carboxypeptidase (murein5p4p) (periplasm) | H2O + Two linked disacharide pentapeptide and tetrapeptide murein units (uncrosslinked, middle of chain) => D-Alanine + Two linked disacharide tetrapeptide murein units (uncrosslinked, middle of chain) | extracellular space | 3.4.16.4 | WP_039002014.1 | -
Murein D,D-carboxypeptidase (murein5p3p) (periplasm) | H2O + Two linked disacharide pentapeptide and tripeptide murein units (uncrosslinked, middle of chain) => D-Alanine + Two linked disacharide tetrapeptide and tripeptide murein units (uncrosslinked, middle of chain) | extracellular space | 3.4.16.4 | WP_039002014.1 | -
Myo-inositol 1-phosphatase | H2O + 1D-myo-Inositol 1-phosphate => Myo-Inositol + Phosphate | cytosol | 3.1.3.25 | WP_039003352.1 or WP_039004632.1 or WP_082802148.1 | -
O-antigen Acetyl-Transferase | Acetyl-CoA + Undecaprenyl diphosphate galactose-rhamnose-mannose-abequose => CoA + Undecaprenyl diphosphate galactose-rhamnose-mannose-abequose-acetyl | cytosol | - | - | -
Undecaprenyl-diphosphatase | H2O + Undecaprenyl diphosphate => H+ + Phosphate + Undecaprenyl phosphate | cytosol | - | WP_039003251.1 | -
Undecaprenyl-diphosphatase (periplasm) | H2O + Undecaprenyl diphosphate => H+ + Phosphate + Undecaprenyl phosphate | extracellular space | - | WP_039003251.1 | -